# Homologous recombination - Chromobacterium subtsugae
KEGG pathway csut03440
Organism: Chromobacterium subtsugae (Prokaryotes > Bacteria > Betaproteobacteria > Chromobacterium)
Genes are placed on KEGG's reference pathway by orthology. The organism may not use every step.
Only part of this genome's gene assignments is listed here.
Class: Genetic Information Processing > Replication and repair

[Genes]
- pnp (U6115_17570): polyribonucleotide nucleotidyltransferase [K00962; EC 2.7.7.8]
- ruvC (U6115_21825): crossover junction endodeoxyribonuclease RuvC [K01159; EC 3.1.21.10]
- dnaB (U6115_12800): replicative DNA helicase [K02314; EC 5.6.2.3]
- dnaG (U6115_05455): DNA primase [K02316; EC 2.7.7.101]
- polA (U6115_03705): DNA polymerase I [K02335; EC 2.7.7.7]
- dnaE (U6115_04320): DNA polymerase III subunit alpha [K02337; EC 2.7.7.7]
- dnaN (U6115_00010): DNA polymerase III subunit beta [K02338; EC 2.7.7.7]
- U6115_09860: DNA polymerase III subunit chi [K02339; EC 2.7.7.7]
- holA (U6115_02440): DNA polymerase III subunit delta [K02340; EC 2.7.7.7]
- U6115_19530: exonuclease domain-containing protein [K02342; EC 2.7.7.7]
- dnaX (U6115_16905): DNA polymerase III subunit gamma/tau [K02343; EC 2.7.7.7]
- priB (U6115_06190): primosomal replication protein N [K02686]
- sbcD (U6115_10840): DNA repair protein SbcD/Mre11 [K03547]
- sbcD (U6115_14325): DNA repair protein SbcD/Mre11 [K03547]
- ruvB (U6115_21785): holliday junction DNA helicase RuvB [K03551; EC 5.6.2.4]
- recA (U6115_16920): recombination protein RecA [K03553]
- recX (U6115_16925): regulatory protein [K03565]
- recD (U6115_20955): exodeoxyribonuclease V alpha subunit [K03581; EC 3.1.11.5]
- recB (U6115_20970): exodeoxyribonuclease V beta subunit [K03582; EC 3.1.11.5]
- recC (U6115_20975): exodeoxyribonuclease V gamma subunit [K03583; EC 3.1.11.5]
- recO (U6115_14530): DNA repair protein RecO (recombination protein O) [K03584]
- recN (U6115_13805): DNA repair protein RecN (Recombination protein N) [K03631]
- recQ (U6115_02265): ATP-dependent DNA helicase RecQ [K03654; EC 5.6.2.4]
- recG (U6115_20045): ATP-dependent DNA helicase RecG [K03655; EC 5.6.2.4]
- recJ (U6115_13300): single-stranded-DNA-specific exonuclease [K07462; EC 3.1.-.-]
